EMBL GEMs Roseobacter litoralis Och 149: Riboflavin metabolism
Organism: Roseobacter litoralis Och 149
3 reactions and 4 genes.
The model file names no subsystems; reactions are grouped by the subsystem or pathway that their identifiers have in BiGG, VMH, KEGG or MetaCyc, so a group may be only a fragment of its pathway.

reaction | equation | compartment | EC | gene rule | PMID
ACP1 FMN | FMN + H2O => Phosphate + Riboflavin | cytosol | 3.1.3.2 | WP_013962360.1 | -
GTP cyclohydrolase II | GTP + 3 H2O => Formate + 2 H+ + Diphosphate + 2 5 Diamino 6 hydroxy 4 5 phosphoribosylamino pyrimidine | cytosol | - | WP_013962786.1 or WP_013963716.1 | -
Diaminohydroxyphosphoribosylaminopyrimidine deaminase | H+ + H2O + 2 5 Diamino 6 hydroxy 4 5 phosphoribosylamino pyrimidine => 5-Amino-6-(5'-phosphoribosylamino)uracil + Ammonium | cytosol | - | WP_044025681.1 | -

Genes: WP_013962360.1, WP_044025681.1, WP_013962786.1, WP_013963716.1